Organism: Clostridium sartagoforme. Proteins placed by automatic annotation (unreviewed entries).

Sub-pathway: glycine from L-serine
Step 1 of 1: glycine hydroxymethyltransferase (EC 2.1.2.1). Genes: glyA (E5347_06560, A0A4V3RLN5)
  (6R)-5,10-methylene-5,6,7,8-tetrahydrofolate + glycine + H2O = (6S)-5,6,7,8-tetrahydrofolate + L-serine [RHEA:15481]

Pathway: glycine biosynthesis (amino-acid biosynthesis) in Clostridium sartagoforme.
